One subsystem of EMBL GEMs Rhodopirellula islandica K833, a genome-scale metabolic model of Rhodopirellula islandica K833: 3 reactions and 4 genes.
The model file names no subsystems; reactions are grouped by the subsystem or pathway that their identifiers have in BiGG, VMH, KEGG or MetaCyc, so a group may be only a fragment of its pathway.

1. Adenylate kinase (Inorganic triphosphate), EC 2.7.4.3
   AMP + Inorganic triphosphate <-> ADP + Diphosphate  (cytosol)
   Genes: WP_047812380.1 or WP_047814334.1

2. CTP synthase  NH3, EC 6.3.4.2
   ATP + Ammonium + UTP -> ADP + CTP + 2 H+ + Phosphate  (cytosol)
   Genes: WP_047812459.1

3. 5-Methylcytosine aminohydrolase, EC 3.5.4.1
   H+ + H2O + 5-Methylcytosine <-> Ammonium + Thymine  (cytosol)
   Genes: WP_047813795.1

Genes: WP_047812380.1, WP_047814334.1, WP_047812459.1, WP_047813795.1

Subsystem: Nucleotide Metabolism